Hopanoid biosynthesis in Bacillus nakamurai

Class: Secondary metabolite biosynthesis. Proteins placed by automatic annotation (unreviewed entries).

Other members. Genes: AXI58_12310 (A0A150F9T4)
